A KEGG organism pathway
Organism: Asparagus officinalis (garden asparagus) (Eukaryotes > Plants > Monocots > Asparagus family)
Genes are placed on KEGG's reference pathway by orthology. The organism may not use every step.
Only part of this genome's gene assignments is listed here.

Reaction sequence 1:
1) Tetrahydrofolate <=> 5,10-Methylenetetrahydrofolate. 5,10-Methylenetetrahydrofolate + Glycine + H2O <=> Tetrahydrofolate + L-Serine (R00945, EC 2.1.2.1). Catalysed by glycine hydroxymethyltransferase: 109819602, 109823616, 109823664, 109826783, 109830315, 109831518, 109844339.
2) 5,10-Methylenetetrahydrofolate <=> 5,10-Methenyltetrahydrofolate. 5,10-Methylenetetrahydrofolate + NADP+ <=> 5,10-Methenyltetrahydrofolate + NADPH (R01220, EC 1.5.1.5). Catalysed by methylenetetrahydrofolate dehydrogenase (NADP+) / methenyltetrahydrofolate cyclohydrolase: 109820501, 109826823, 109827137.
3) 5,10-Methenyltetrahydrofolate <=> 10-Formyltetrahydrofolate. 5,10-Methenyltetrahydrofolate + H2O <=> 10-Formyltetrahydrofolate + H+ (R01655, EC 3.5.4.9). Catalysed by methylenetetrahydrofolate dehydrogenase (NADP+) / methenyltetrahydrofolate cyclohydrolase: 109820501, 109826823, 109827137.
4) 10-Formyltetrahydrofolate <=> Tetrahydrofolate. Tetrahydrofolate + Formate + ATP <=> ADP + Orthophosphate + 10-Formyltetrahydrofolate (R00943, EC 6.3.4.3). Catalysed by formate--tetrahydrofolate ligase: 109844310.

Reaction sequence 2:
1) Choline => Betaine aldehyde. Choline + Oxygen + 2 Reduced ferredoxin + 2 H+ <=> Betaine aldehyde + 2 H2O + 2 Oxidized ferredoxin (R07409, EC 1.14.15.7). Catalysed by choline monooxygenase: 109842258.
2) Betaine aldehyde => Betaine. Betaine aldehyde + NAD+ + H2O <=> Betaine + NADH + 2 H+ (R02565, EC 1.2.1.8). Catalysed by betaine-aldehyde dehydrogenase: 109823263, 109826632, 109834900, 109835690, 109835692; aldehyde dehydrogenase family 7 member A1: 109845011. Alternatively: Betaine aldehyde + NADP+ + H2O <=> Betaine + NADPH + 2 H+ (R02566, EC 1.2.1.8). Catalysed by betaine-aldehyde dehydrogenase: 109823263, 109826632, 109834900, 109835690, 109835692; aldehyde dehydrogenase family 7 member A1: 109845011.

Reaction sequence 3 (genes listed for only part of it):
1) L-Methionine => S-Adenosyl-L-methionine. Orthophosphate + Diphosphate + S-Adenosyl-L-methionine <=> ATP + L-Methionine + H2O (R00177, EC 2.5.1.6). Catalysed by S-adenosylmethionine synthetase: 109831931, 109848425.
2) S-Adenosyl-L-methionine => S-Adenosyl-L-homocysteine. S-Adenosyl-L-methionine + DNA cytosine <=> S-Adenosyl-L-homocysteine + 5-Methylcytosine in DNA (R04858, EC 2.1.1.37). Catalysed by DNA (cytosine-5)-methyltransferase 1: 109824220, 109828908, 109841697, 109844970, 109848051.
3) S-Adenosyl-L-homocysteine => L-Homocysteine. S-Adenosyl-L-homocysteine + H2O <=> Adenosine + L-Homocysteine (R00192, EC 3.13.2.1). Catalysed by adenosylhomocysteinase: 109824538.
4) L-Serine + L-Homocysteine => L-Cystathionine. Reaction R01290.

Further reactions:
  Tetrahydrofolate <=> 5,10-Methylenetetrahydrofolate. [Protein]-S8-aminomethyldihydrolipoyllysine + Tetrahydrofolate <=> Dihydrolipoylprotein + 5,10-Methylenetetrahydrofolate + Ammonia (R04125, EC 2.1.2.10). Catalysed by glycine cleavage system T protein (aminomethyltransferase): 109844894.
  5,10-Methylenetetrahydrofolate <=> Dihydrofolate. dUMP + 5,10-Methylenetetrahydrofolate <=> Dihydrofolate + dTMP (R02101, EC 2.1.1.45). Catalysed by dihydrofolate reductase / thymidylate synthase: 109830591.
  Dihydrofolate <=> Tetrahydrofolate. Tetrahydrofolate + NAD+ <=> Dihydrofolate + NADH + H+ (R00936, EC 1.5.1.3). Catalysed by dihydrofolate reductase / thymidylate synthase: 109830591.
  Dihydrofolate <=> Tetrahydrofolate. Tetrahydrofolate + NADP+ <=> Dihydrofolate + NADPH + H+ (R00939, EC 1.5.1.3). Catalysed by dihydrofolate reductase / thymidylate synthase: 109830591.
  5,10-Methylenetetrahydrofolate => 5-Methyltetrahydrofolate. 5-Methyltetrahydrofolate + NAD+ <=> 5,10-Methylenetetrahydrofolate + NADH + H+ (R07168, EC 1.5.1.54). Catalysed by methylenetetrahydrofolate reductase (NADH): 109819839, 109830688.
  5,10-Methenyltetrahydrofolate => Folinic acid. Folinic acid <=> 5,10-Methenyltetrahydrofolate + H2O (R02300, EC 2.1.2.10). Catalysed by glycine cleavage system T protein (aminomethyltransferase): 109844894.
  Folinic acid => 5,10-Methenyltetrahydrofolate. ATP + Folinic acid + H+ <=> ADP + Orthophosphate + 5,10-Methenyltetrahydrofolate (R02301, EC 6.3.3.2). Catalysed by 5-formyltetrahydrofolate cyclo-ligase: 109824167, 109833439.
  5,10-Methenyltetrahydrofolate => Tetrahydrofolate. 5'-Phosphoribosylglycinamide + 5,10-Methenyltetrahydrofolate + H2O <=> 5'-Phosphoribosyl-N-formylglycinamide + Tetrahydrofolate (R04326, EC 2.1.2.2). Catalysed by phosphoribosylglycinamide formyltransferase: 109822998, 109829022, 109846697.
  10-Formyltetrahydrofolate => Tetrahydrofolate. 10-Formyltetrahydrofolate + H2O <=> Formate + Tetrahydrofolate (R00944, EC 3.5.1.10). Catalysed by formyltetrahydrofolate deformylase: 109834536, 109839496.
  10-Formyltetrahydrofolate <=> Tetrahydrofolate. 10-Formyltetrahydrofolate + 5'-Phosphoribosylglycinamide <=> Tetrahydrofolate + 5'-Phosphoribosyl-N-formylglycinamide (R04325, EC 2.1.2.2). Catalysed by phosphoribosylglycinamide formyltransferase: 109822998, 109829022, 109846697.
  10-Formyltetrahydrofolate <=> Tetrahydrofolate. 10-Formyltetrahydrofolate + 1-(5'-Phosphoribosyl)-5-amino-4-imidazolecarboxamide <=> Tetrahydrofolate + 1-(5'-Phosphoribosyl)-5-formamido-4-imidazolecarboxamide (R04560, EC 2.1.2.3). Catalysed by phosphoribosylaminoimidazolecarboxamide formyltransferase / IMP cyclohydrolase: 109820129, 109845059.
  L-Homocysteine => L-Methionine. S-Methyl-L-methionine + L-Homocysteine <=> 2 L-Methionine (R11063, EC 2.1.1.10). Catalysed by homocysteine S-methyltransferase: 109821465, 109832995, 109833766.
  Folate => Tetrahydrofolate. Tetrahydrofolate + 2 NAD+ <=> Folate + 2 NADH + 2 H+ (R00937, EC 1.5.1.3). Catalysed by dihydrofolate reductase / thymidylate synthase: 109830591.
  Folate => Tetrahydrofolate. Tetrahydrofolate + 2 NADP+ <=> Folate + 2 NADPH + 2 H+ (R00940, EC 1.5.1.3). Catalysed by dihydrofolate reductase / thymidylate synthase: 109830591.
  Folate <=> Dihydrofolate. Dihydrofolate + NAD+ <=> Folate + NADH + H+ (R02235, EC 1.5.1.3). Catalysed by dihydrofolate reductase / thymidylate synthase: 109830591.
  Folate <=> Dihydrofolate. Dihydrofolate + NADP+ <=> Folate + NADPH + H+ (R02236, EC 1.5.1.3). Catalysed by dihydrofolate reductase / thymidylate synthase: 109830591.

Other genes on the map:
  109822299: glycine dehydrogenase (decarboxylating), mitochondrial [K00281; EC 1.4.4.2]
  109822343: dihydrolipoyl dehydrogenase 2, chloroplastic-like [K00382; EC 1.8.1.4]
  109831458: LOW QUALITY PROTEIN: dihydrolipoyl dehydrogenase 1, mitochondrial-like [K00382; EC 1.8.1.4]
  109848592: dihydrolipoyl dehydrogenase, mitochondrial isoform X1 [K00382; EC 1.8.1.4]
  109822323: glycine cleavage system H protein [K02437]
  109845495: glycine cleavage system H protein [K02437]

The pathway described above: One carbon pool by folate - Asparagus officinalis (garden asparagus)
KEGG pathway aof00670
Class: Metabolism > Metabolism of cofactors and vitamins

Modules complete in this genome:
  Tetrahydrofolate biosynthesis, GTP => THF (M00126)
  C1-unit interconversion, prokaryotes (M00140)
  Betaine biosynthesis, choline => betaine (M00555)
  Glycine cleavage system (M00621)
